L-threonine biosynthesis in Aureimonas jatrophae

Class: Amino-acid biosynthesis. Proteins placed by automatic annotation (unreviewed entries).

Sub-pathway: L-threonine from L-aspartate
Step 1 of 5: aspartate kinase (EC 2.7.2.4). Genes: SAMN05192530_10515 (A0A1H0I8B5)
  L-aspartate + ATP = 4-phospho-L-aspartate + ADP [RHEA:23776]
Step 2 of 5: aspartate-semialdehyde dehydrogenase (EC 1.2.1.11). Genes: asd (SAMN05192530_108159, A0A1H0KVE9)
  L-aspartate 4-semialdehyde + phosphate + NADP(+) = 4-phospho-L-aspartate + NADPH + H(+) [RHEA:24284]
Step 4 of 5: homoserine kinase (EC 2.7.1.39). Genes: thrB (SAMN05192530_103229, A0A1H0GP59)
  L-homoserine + ATP = O-phospho-L-homoserine + ADP + H(+) [RHEA:13985]
Step 5 of 5: threonine synthase (EC 4.2.3.1). Genes: SAMN05192530_103237 (A0A1H0GPD2)
  O-phospho-L-homoserine + H2O = L-threonine + phosphate [RHEA:10840]

Not placed at a step:
Other members. Genes: SAMN05192530_106243 (A0A1H0JL78)
